Flavin biosynthesis

Organism: Beta vulgaris
Source: Plant Reactome R-BVU-1119379; GO: FAD biosynthetic process (GO:0006747)

Inferred computationally, by protein orthology, from the curated rice pathway; names of forms and residue numbers follow that pathway's proteins.

Parent pathway: Cofactor biosyntheses

Steps in order:

Step 1: GTP cyclohydrolase II
Inputs: 3 H2O + GTP
Outputs: 2,5-diamino-6-(ribosylamino)-4-(3H)-pyrimidinone 5'-phosphate + PPi + HCOOH
Compartment: cytosol
Enzyme or catalyst: GTP cyclohydrolase II, GTP cyclohydrolase II activity (EC 3.5.4.25)
Where:
  2,5-diamino-6-(ribosylamino)-4-(3H)-pyrimidinone 5'-phosphate = 2,5-diamino-4-hydroxy-6-(5-phosphoribosylamino)pyrimidine
  HCOOH = formate
  GTP cyclohydrolase II = any of Homologues of riboflavin biosynthesis protein ribAB (LOC_OS02G36340.1), LOC104900175
  Homologues of riboflavin biosynthesis protein ribAB (LOC_OS02G36340.1) = any of LOC104904060, LOC104898811
Next: step 2

Step 2: diaminohydroxyphosphoribosylaminopyrimidine deaminase
Inputs: 2,5-diamino-6-(ribosylamino)-4-(3H)-pyrimidinone 5'-phosphate + H2O
Outputs: 5-amino-6-(5'-phosphoribosylamino)uracil + NH3
Compartment: cytosol
Enzyme or catalyst: LOC104887590, diaminohydroxyphosphoribosylaminopyrimidine deaminase activity (EC 3.5.4.26)
Where:
  5-amino-6-(5'-phosphoribosylamino)uracil = 5-amino-6-(5-phospho-beta-D-ribosylamino)uracil
Next: step 3

Step 3: 5-amino-6-(5-phosphoribosylamino)uracil reductase
Inputs: 5-amino-6-(5'-phosphoribosylamino)uracil + NADPH + H+
Outputs: 5-amino-6-(5'-phosphoribitylamino)uracil + NADP+
Compartment: cytosol
Enzyme or catalyst: LOC104887590, 5-amino-6-(5-phosphoribosylamino)uracil reductase activity (EC 1.1.1.193)
Where:
  5-amino-6-(5'-phosphoribitylamino)uracil = 5-amino-6-(5-phospho-D-ribitylamino)uracil

Step 4: riboflavin synthase
Inputs: 6,7-dimethyl-8-(1-D-ribityl)lumazine
Outputs: 5-amino-6-ribitylamino-2,4(1H,3H)-pyrimidinedione + RIB
Compartment: cytosol
Enzyme or catalyst: Homologues of riboflavin synthase (LOC_OS04G42000.1), riboflavin synthase activity (EC 2.5.1.9)
Where:
  5-amino-6-ribitylamino-2,4(1H,3H)-pyrimidinedione = 5-amino-6-(D-ribitylamino)uracil
  RIB = riboflavin(1-)
  Homologues of riboflavin synthase (LOC_OS04G42000.1) = any of LOC104889081, LOC104907670
Next: step 5

Step 5: riboflavin kinase
Inputs: RIB + ATP
Outputs: FMN + ADP
Compartment: cytosol
Enzyme or catalyst: riboflavin kinase, riboflavin kinase activity (EC 2.7.1.26)
Where:
  riboflavin kinase = any of LOC104900549, LOC104902545
Next: step 6

Step 6: FAD synthetase
Inputs: FMN + ATP
Outputs: FAD + PPi
Compartment: cytosol
Enzyme or catalyst: LOC104902545, FMN adenylyltransferase activity (EC 2.7.7.2)

Genes (8): LOC104887590, LOC104889081, LOC104898811, LOC104900175, LOC104900549, LOC104902545, LOC104904060, LOC104907670